Organism: Rattus norvegicus (translated from human by orthology)
Evidence: text mining, prediction, high-throughput screens or automatic expansion of pathway diagrams; not curated as such by hand

Text-mined or predicted regulation:
- Gsk3b acts on [this gene product] [NetworKIN; PMID 17570479]
- Rps6ka3 acts on [this gene product] [NetworKIN; PMID 17570479]
- A6HC66 regulates transcription of [this gene product] [HTRIdb, PAZAR, DoRothEA confidence D; PMID 19828020]
- Gli2 induces transcription of [this gene product] [TFactS, DoRothEA confidence D; PMID 14691458]
- Transcription factors without a cited paper, each regulates transcription of [this gene product]: A0A8I5ZMQ8, E2f4, Esr1, Ets1, Fos, Foxa1, Gata3, Mitf, Tfap2c, Tp53 [PAZAR, DoRothEA confidence D]; A6HID6, A6K7B1, Cdx2, Elf3, F7EYG9, Foxp1, Gata1, Gata6, Hes1, Hmbox1, Hnf1b, Ikzf1, Maff, Mafg, Meis1, Nfe2, Nfe2l2, Nr1h3, Nr2f6, Rxra, Sox13, Sox6, Sox9, Terf2, Zeb1 [ReMap, DoRothEA confidence D]; A6HIJ2 [HOCOMOCO, JASPAR, ReMap, DoRothEA confidence C]; A6IXY6, A6JDG0, Prox1 [ARACNe-GTEx, ReMap, DoRothEA confidence C]; E2f2 [RegNetwork, TRED, DoRothEA confidence D]; Egr1 [JASPAR, PAZAR, DoRothEA confidence C]; Gata2, Runx1, Spi1, Tal1 [PAZAR, ReMap, DoRothEA confidence B]; Hnf4a [HOCOMOCO, JASPAR, PAZAR, DoRothEA confidence C]; Meis2, Nr4a1, Pax6 [HOCOMOCO, ReMap, DoRothEA confidence C]; Pgr [ARACNe-GTEx, HOCOMOCO, ReMap, DoRothEA confidence B]
- Phosphorylation at Ser680 by Cdk2 [KEA; PMID 17570479]; Gsk3b [KEA; PMID 17570479]
- Phosphorylation at Ser692 by Rps6ka3 [KEA; PMID 17570479]

Target: Add3
Identifier: Q62847
Protein name: Gamma-adducin